A KEGG organism pathway
Organism: Caulifigura coniformis (Prokaryotes > Bacteria > Planctomycetota > Caulifigura)
Derived from the reference map by orthology, which does not show that the pathway is active here.
Only part of this genome's gene assignments is listed here.

Reaction sequence 1:
1. L-Glutamate => L-Glutamyl 5-phosphate. ATP + L-Glutamate <=> ADP + L-Glutamyl 5-phosphate (R00239, EC 2.7.2.11). Catalysed by glutamate 5-kinase: proB (Pan44_13980).
2. L-Glutamyl 5-phosphate => L-Glutamate 5-semialdehyde. L-Glutamate 5-semialdehyde + Orthophosphate + NADP+ <=> L-Glutamyl 5-phosphate + NADPH + H+ (R03313, EC 1.2.1.41). Catalysed by glutamate-5-semialdehyde dehydrogenase: proA_1 (Pan44_06750).
3. L-Glutamate 5-semialdehyde <=> (S)-1-Pyrroline-5-carboxylate. L-Glutamate 5-semialdehyde <=> (S)-1-Pyrroline-5-carboxylate + H2O (R03314). Non-enzymatic.
4. (S)-1-Pyrroline-5-carboxylate <=> L-Proline. L-Proline + NADP+ <=> (S)-1-Pyrroline-5-carboxylate + NADPH + H+ (R01251, EC 1.5.1.2). Catalysed by pyrroline-5-carboxylate reductase: proC (Pan44_33710).

Reaction sequence 2:
1. L-Proline => (S)-1-Pyrroline-5-carboxylate. L-Proline + Quinone <=> (S)-1-Pyrroline-5-carboxylate + Hydroquinone (R01253, EC 1.5.5.2). Catalysed by RHH-type transcriptional regulator, proline utilization regulon repressor / proline dehydrogenase / delta 1-pyrroline-5-carboxylate dehydrogenase: rocA (Pan44_08780).
2. (S)-1-Pyrroline-5-carboxylate <=> L-Glutamate 5-semialdehyde. L-Glutamate 5-semialdehyde <=> (S)-1-Pyrroline-5-carboxylate + H2O (R03314). Non-enzymatic.
3. L-Glutamate 5-semialdehyde => L-Glutamate. L-Glutamate 5-semialdehyde + NADP+ + H2O <=> L-Glutamate + NADPH + H+ (R13148, EC 1.2.1.88). Catalysed by RHH-type transcriptional regulator, proline utilization regulon repressor / proline dehydrogenase / delta 1-pyrroline-5-carboxylate dehydrogenase: rocA.

Reaction sequence 3 (genes listed for only part of it):
1. L-Arginine => Agmatine. L-Arginine <=> Agmatine + CO2 (R00566, EC 4.1.1.19). Catalysed by arginine decarboxylase: speA (Pan44_42340).
2. Agmatine => Putrescine. Reaction R01157.
3. New starting compound: S-Adenosyl-L-methionine => S-Adenosylmethioninamine. S-Adenosyl-L-methionine + H+ <=> S-Adenosylmethioninamine + CO2 (R00178, EC 4.1.1.50). Catalysed by S-adenosylmethionine decarboxylase: speH (Pan44_02150).
4. S-Adenosylmethioninamine + Putrescine => Spermidine. S-Adenosylmethioninamine + Putrescine <=> 5'-Methylthioadenosine + Spermidine (R01920, EC 2.5.1.16). Catalysed by spermidine synthase: speE_1 (Pan44_02190), speE_2 (Pan44_13330).

Further reactions:
* N4-Acetylaminobutanal => 4-Acetamidobutanoate. N4-Acetylaminobutanal + NAD+ + H2O <=> 4-Acetamidobutanoate + NADH + H+ (R05050, EC 1.2.1.3). Catalysed by aldehyde dehydrogenase (NAD+): betB (Pan44_40640).
* (S)-1-Pyrroline-5-carboxylate <=> L-Proline. L-Proline + NAD+ <=> (S)-1-Pyrroline-5-carboxylate + NADH + H+ (R01248, EC 1.5.1.2). Catalysed by pyrroline-5-carboxylate reductase: proC.
* 4-Guanidinobutanamide => 4-Guanidinobutanoate. 4-Guanidinobutanamide + H2O <=> 4-Guanidinobutanoate + Ammonia (R03180, EC 3.5.1.4). Catalysed by amidase: gatA_2 (Pan44_33160).
* Agmatine => N-Carbamoylputrescine. Agmatine + H2O <=> N-Carbamoylputrescine + Ammonia (R01416, EC 3.5.3.12). Catalysed by agmatine deiminase: aguA (Pan44_34280).
* 4-Aminobutyraldehyde => 4-Aminobutanoate. 4-Aminobutyraldehyde + NADP+ + H2O <=> 4-Aminobutanoate + NADPH + H+ (R01986, EC 1.2.1.3). Catalysed by aldehyde dehydrogenase (NAD+): betB.
* 4-Aminobutyraldehyde => 4-Aminobutanoate. 4-Aminobutyraldehyde + NAD+ + H2O <=> 4-Aminobutanoate + NADH + H+ (R02549, EC 1.2.1.3). Catalysed by aldehyde dehydrogenase (NAD+): betB.
* Creatinine <=> Creatine. Creatinine + H2O <=> Creatine (R01884, EC 3.5.2.10). Catalysed by creatinine amidohydrolase: crnA (Pan44_30050).
* L-Glutamate 5-semialdehyde => L-Glutamate. L-Glutamate 5-semialdehyde + NAD+ + H2O <=> L-Glutamate + NADH + H+ (R00245, EC 1.2.1.88). Catalysed by RHH-type transcriptional regulator, proline utilization regulon repressor / proline dehydrogenase / delta 1-pyrroline-5-carboxylate dehydrogenase: rocA.
* (S)-1-Pyrroline-5-carboxylate => L-Glutamate. (S)-1-Pyrroline-5-carboxylate + NAD+ + 2 H2O <=> L-Glutamate + NADH + H+ (R00707, EC 1.2.1.88). Catalysed by RHH-type transcriptional regulator, proline utilization regulon repressor / proline dehydrogenase / delta 1-pyrroline-5-carboxylate dehydrogenase: rocA.
* L-1-Pyrroline-3-hydroxy-5-carboxylate => Hydroxyproline. Hydroxyproline + NAD+ <=> L-1-Pyrroline-3-hydroxy-5-carboxylate + NADH + H+ (R03291, EC 1.5.1.2). Catalysed by pyrroline-5-carboxylate reductase: proC.
* L-1-Pyrroline-3-hydroxy-5-carboxylate => Hydroxyproline. Hydroxyproline + NADP+ <=> L-1-Pyrroline-3-hydroxy-5-carboxylate + NADPH + H+ (R03293, EC 1.5.1.2). Catalysed by pyrroline-5-carboxylate reductase: proC.
* L-4-Hydroxyglutamate semialdehyde => L-erythro-4-Hydroxyglutamate. L-erythro-4-Hydroxyglutamate + NADH + H+ <=> L-4-Hydroxyglutamate semialdehyde + NAD+ + H2O (R05051, EC 1.2.1.88). Catalysed by RHH-type transcriptional regulator, proline utilization regulon repressor / proline dehydrogenase / delta 1-pyrroline-5-carboxylate dehydrogenase: rocA.
* L-erythro-4-Hydroxyglutamate => (4R)-4-Hydroxy-2-oxoglutarate. D-Aspartate + (4R)-4-Hydroxy-2-oxoglutarate <=> Oxaloacetate + L-erythro-4-Hydroxyglutamate (R05053, EC 2.6.1.21). Catalysed by D-alanine transaminase: dat (Pan44_13280).
* L-1-Pyrroline-3-hydroxy-5-carboxylate => L-erythro-4-Hydroxyglutamate. L-1-Pyrroline-3-hydroxy-5-carboxylate + NAD+ + 2 H2O <=> L-erythro-4-Hydroxyglutamate + NADH + H+ (R04444, EC 1.2.1.88). Catalysed by RHH-type transcriptional regulator, proline utilization regulon repressor / proline dehydrogenase / delta 1-pyrroline-5-carboxylate dehydrogenase: rocA.
* L-1-Pyrroline-3-hydroxy-5-carboxylate => L-erythro-4-Hydroxyglutamate. L-1-Pyrroline-3-hydroxy-5-carboxylate + NADP+ + 2 H2O <=> L-erythro-4-Hydroxyglutamate + NADPH + H+ (R04445, EC 1.2.1.88). Catalysed by RHH-type transcriptional regulator, proline utilization regulon repressor / proline dehydrogenase / delta 1-pyrroline-5-carboxylate dehydrogenase: rocA.

Name of this pathway: Arginine and proline metabolism - Caulifigura coniformis
KEGG pathway ccos00330
Class: Metabolism > Amino acid metabolism

Modules complete in this genome:
* Proline biosynthesis, glutamate => proline (M00015)
* Proline degradation, proline => glutamate (M00970)
